Organism: Alteromonas naphthalenivorans. Proteins placed by automatic annotation (unreviewed entries).

Member: 6-carboxytetrahydropterin synthase (EC 4.1.2.50). Genes: ambt_07785 (F5Z7P2)
  7,8-dihydroneopterin 3'-triphosphate + H2O = 6-carboxy-5,6,7,8-tetrahydropterin + triphosphate + acetaldehyde + 2 H(+) [RHEA:27966]
Member: 7-carboxy-7-deazaguanine synthase (EC 4.3.99.3). Genes: queE (ambt_12475, F5ZDQ3)
  6-carboxy-5,6,7,8-tetrahydropterin + H(+) = 7-carboxy-7-carbaguanine + NH4(+) [RHEA:27974]
Member: 7-cyano-7-deazaguanine synthase (EC 6.3.4.20). Genes: queC (ambt_12480, F5ZDQ4)
  7-carboxy-7-carbaguanine + NH4(+) + 2 ATP = 7-cyano-7-carbaguanine + 2 AMP + 2 diphosphate + 2 H(+) [RHEA:27982]

Pathway: 7-cyano-7-deazaguanine biosynthesis (purine metabolism) in Alteromonas naphthalenivorans.
